Organism: Apilactobacillus kunkeei. Proteins placed by automatic annotation (unreviewed entries).

Other members. Genes: RZ71_09550 (A0A0M9DC36)

Pathway: sucrose metabolism (glycan biosynthesis) in Apilactobacillus kunkeei.
